Oxidative Phosphorylation in Helcococcus sueciensis DSM 17243
Subsystem of EMBL GEMs Helcococcus sueciensis DSM 17243, a genome-scale metabolic model of Helcococcus sueciensis DSM 17243. It holds 4 reactions and 3 genes.
The model file names no subsystems; reactions are grouped by the subsystem or pathway that their identifiers have in BiGG, VMH, KEGG or MetaCyc, so a group may be only a fragment of its pathway.

1. Calcium transport via ABC system (CA2abc), EC 3.6.3.8
   ATP [cytosol] + H2O [cytosol] + Calcium [extracellular space] -> ADP [cytosol] + Calcium [cytosol] + H+ [cytosol] + Phosphate [cytosol]
   Genes: WP_027347930.1

2. Nitrate reductase (Ubiquinol-8) (NO3R1)
   2 H+ [cytosol] + Nitrate [cytosol] + Ubiquinol-8 [cytosol] -> H2O [cytosol] + Nitrite [cytosol] + Ubiquinone-8 [cytosol] + 2 H+ [extracellular space]

3. Succinate dehyrdogenase (SUCD4)
   Flavin adenine dinucleotide reduced + Ubiquinone-8 -> Flavin adenine dinucleotide oxidized + Ubiquinol-8  (cytosol)

4. Thioredoxin reductase (NADPH) (TRDR), EC 1.8.1.9
   H+ + Nicotinamide adenine dinucleotide phosphate - reduced + Oxidized thioredoxin -> Nicotinamide adenine dinucleotide phosphate + Reduced thioredoxin  (cytosol)
   Genes: WP_027348033.1 or WP_027348153.1

Genes: WP_027347930.1, WP_027348033.1, WP_027348153.1